L-phenylalanine biosynthesis in Catellatospora methionotrophica

Class: Amino-acid biosynthesis. Proteins placed by automatic annotation (unreviewed entries).

Sub-pathway: phenylpyruvate from prephenate
Step 1 of 1: prephenate dehydratase (EC 4.2.1.51). Genes: pheA (Cme02nite_24110, A0A8J3LEM4)
  prephenate + H(+) = 3-phenylpyruvate + CO2 + H2O [RHEA:21648]
